AGORA2 Lachnospiraceae nov ERR1022341, a genome-scale metabolic model of Lachnospiraceae nov ERR1022341: subsystems with one or two reactions
Reactions are grouped by the subsystem they have in other AGORA2 strains.

Aminobenzoate degradation
- 4-nitrophenyl phosphate(2-) + Water → proton + hydrogenphosphate + 4-Hydroxynitrobenzene, p-Nitrophenol in the cytoplasm. 4-Nitrophenyl phosphate phosphohydrolase (EC 3.1.3.1, 3.1.3.2, 3.1.3.41), encoded by ERR1022341.contigs.RAST.CDS.3131.

Glutathione metabolism
- L-cysteinylglycine + Water → L-cysteine + Glycine in the cytoplasm. Alanyl Aminopeptidase (Cys-Gly) (EC 3.4.11.1, 3.4.11.2, 3.4.11.23, 3.4.13.-, 3.4.13.18), encoded by ERR1022341.contigs.RAST.CDS.1905 or ERR1022341.contigs.RAST.CDS.1834.
- L-cysteinylglycine + L-glutamate → Reduced glutathione + Water in the cytoplasm. Gamma-glutamyltransferase (EC 2.3.2.2), no gene assigned.

Respiration
- ADP [cytoplasm] + 4 proton [extracellular] + hydrogenphosphate [cytoplasm] → ATP [cytoplasm] + Water [cytoplasm] + 3 proton [cytoplasm]. ATP synthase (four protons for one ATP) (EC 3.6.3.14), encoded by unknown gene and ERR1022341.contigs.RAST.CDS.2860 and unknown gene and (ERR1022341.contigs.RAST.CDS.2650 or ERR1022341.contigs.RAST.CDS.2858) and unknown gene and (ERR1022341.contigs.RAST.CDS.2649 or ERR1022341.contigs.RAST.CDS.2859) and unknown gene and (ERR1022341.contigs.RAST.CDS.2652 or ERR1022341.contigs.RAST.CDS.2856) and (ERR1022341.contigs.RAST.CDS.2857 or ERR1022341.contigs.RAST.CDS.2651).
- 2 proton [cytoplasm] + 0.5 O2 [cytoplasm] + Ubiquinol-8 [cytoplasm] → Water [cytoplasm] + 2 proton [extracellular] + Ubiquinone-8 [cytoplasm]. cytochrome oxidase bd (ubiquinol-8: 2 protons) (EC 1.10.3.14), encoded by unknown genes and ERR1022341.contigs.RAST.CDS.1974 and unknown genes.

Biotin metabolism
- Holocarboxylase (biotin covalent bound to Lys residue of apoC) + ATP + Bicarbonate → ADP + Carboxybiotin-carboxyl-carrier protein + proton + hydrogenphosphate in the cytoplasm. biotin-carboxyl-carrier-protein:carbon-dioxide ligase (ADP-forming), encoded by unknown genes and ERR1022341.contigs.RAST.CDS.3221.

Heme synthesis
- Coproporphyrinogen III + 2 proton + O2 → 2 Carbon dioxide + 2 Water + Protoporphyrinogen IX in the cytoplasm. Coproporphyrinogen Oxidase (O2 Required) (EC 1.3.3.3), encoded by ERR1022341.contigs.RAST.CDS.1659.

Nucleotide sugar metabolism
- dTTP + D-Glucose 1-phosphate + proton → dTDP-glucose(2-) + Diphosphate in the cytoplasm. Glucose-1-Phosphate Thymidylyltransferase (EC 2.7.7.24), encoded by ERR1022341.contigs.RAST.CDS.1867.
- dTDP-glucose(2-) → dTDP-4-dehydro-6-deoxy-alpha-D-glucose(2-) + Water in the cytoplasm. DTDPglucose 4, 6-Dehydratase (EC 4.2.1.46), encoded by ERR1022341.contigs.RAST.CDS.1868.

Lipopolysaccharide biosynthesis
- hydrogenphosphate + Sucrose ⇌ D-Fructose + D-Glucose 1-phosphate in the cytoplasm. Glucosyltransferase IV, reversible (EC 2.4.1.-), encoded by ERR1022341.contigs.RAST.CDS.572.
- dTDP-4-dehydro-6-deoxy-L-mannose(2-) + proton + Nicotinamide adenine dinucleotide phosphate - reduced ⇌ dTDP-L-rhamnose + Nicotinamide adenine dinucleotide phosphate in the cytoplasm. dTDP-4-dehydrorhamnose reductase, reversible (EC 1.1.1.133), encoded by ERR1022341.contigs.RAST.CDS.2345 or ERR1022341.contigs.RAST.CDS.1114.

tRNA Charging
- ATP + L-glutamate + tRNA (Glu) → AMP + L-Glutamyl-tRNA(Glu) + Diphosphate in the cytoplasm. Glutamyl-tRNA synthetase (EC 6.1.1.17), encoded by ERR1022341.contigs.RAST.CDS.792.

Tetrahydrobiopterin metabolism
- GTP + Water → 7,8-dihydroneopterin 3-triphosphate(4-) + Formate + proton in the cytoplasm. GTP Cyclohydrolase I (EC 3.5.4.16), encoded by ERR1022341.contigs.RAST.CDS.2689.

Miscellaneous
- Carbon dioxide + Water ⇌ proton + Bicarbonate in the cytoplasm. Carboxylic Acid Dissociation (EC 4.2.1.1), no gene assigned.

Oxidative phosphorylation
- Water + Diphosphate → proton + 2 hydrogenphosphate in the cytoplasm. Inorganic Diphosphatase (EC 3.6.1.1), encoded by ERR1022341.contigs.RAST.CDS.2937.

ROS detoxification
- 2 proton + 2 superoxide → Hydrogen peroxide + O2 in the cytoplasm. Superoxide Dismutase (EC 1.15.1.1), encoded by ERR1022341.contigs.RAST.CDS.1495.
- Hydrogen peroxide + Reduced thioredoxin → 2 Water + Oxidized thioredoxin in the cytoplasm. hydrogen peroxide reductase (thioredoxin) (EC 1.11.1.7), encoded by ERR1022341.contigs.RAST.CDS.2100.

Sulfur metabolism
- proton + Nicotinamide adenine dinucleotide phosphate - reduced + Oxidized thioredoxin ⇌ Nicotinamide adenine dinucleotide phosphate + Reduced thioredoxin in the cytoplasm. Thioredoxin reductase (EC 1.8.1.9), encoded by ERR1022341.contigs.RAST.CDS.1403.